matairesinol biosynthesis

Organism: Fragaria vesca subsp. Vesca
Source: Fvesca_vescaCyc enzyme list, placed on PMN pathways by enzyme name (computationally predicted pathway/genome database)

Reactions in order:
1. 2 coniferyl alcohol + hydrogen peroxide => 2 coniferyl alcohol radical + 2 H2O (EC 1.11.1.7; RXN-17352)
   no enzyme is linked to this step in the database
2. 4 coniferyl alcohol + dioxygen => 4 coniferyl alcohol radical + 2 H2O (EC 1.10.3.2; RXN-17351)
   no enzyme is linked to this step in the database
3. 2 coniferyl alcohol radical => (+)-pinoresinol (EC 1.10.3.-; RXN-8677)
   enzyme: (+)-pinoresinol-forming dirigent protein, encoded by FvH4_5g03690, FvH4_5g03700, FvH4_5g21200
   follows step 1
4. H+ + (+)-pinoresinol + NADPH => (+)-lariciresinol + NADP+ (EC 1.23.1.1; RXN-8678)
   enzyme: (+)-pinoresinol reductase, encoded by FvH4_5g23690, FvH4_5g23700, FvH4_5g23710, FvH4_5g23720
5. (+)-lariciresinol + NADPH + H+ => (-)-secoisolariciresinol + NADP+ (EC 1.23.1.2; RXN-8679)
   enzyme: (-)-lariciresinol reductase, encoded by FvH4_5g23690, FvH4_5g23710, FvH4_5g23720
   enzyme: (+)-lariciresinol reductase, encoded by FvH4_5g23700
6. (-)-secoisolariciresinol + NAD+ => H+ + (3R,4R)-3,4-bis(4-hydroxy-3-methoxybenzyl)tetrahydro-2-furanol + NADH (EC 1.1.1; RXN-8680)
   enzyme: Secoisolariciresinol dehydrogenase, encoded by FvH4_3g25660
7. (3R,4R)-3,4-bis(4-hydroxy-3-methoxybenzyl)tetrahydro-2-furanol + NAD+ => H+ + (-)-matairesinol + NADH (EC 1.1.1.-; RXN-8681)
   no enzyme is linked to this step in the database
8. 2 coniferyl alcohol radical => (-)-pinoresinol (RXN-17353)
   no enzyme is linked to this step in the database
   follows step 2, 1
9. (-)-pinoresinol + NADPH + H+ => (-)-lariciresinol + NADP+ (EC 1.23.1.3; RXN-8683)
   enzyme: (+)-pinoresinol reductase, encoded by FvH4_5g23690, FvH4_5g23700, FvH4_5g23710, FvH4_5g23720
10. (-)-lariciresinol + NADPH + H+ => (+)-secoisolariciresinol + NADP+ (EC 1.23.1.4; RXN-8684)
   enzyme: (-)-lariciresinol reductase, encoded by FvH4_5g23690, FvH4_5g23710, FvH4_5g23720
   enzyme: (+)-lariciresinol reductase, encoded by FvH4_5g23700

Genes (8): FvH4_5g03690, FvH4_5g03700, FvH4_5g21200, FvH4_5g23690, FvH4_5g23700, FvH4_5g23710, FvH4_5g23720, FvH4_3g25660

Identifier: PWY-5466
Pathway class: Lignan Biosynthesis
Linked pathways: (+)-pinoresinol -> sesamin biosynthesis; coniferyl alcohol -> phenylpropanoid biosynthesis
Evidence in the reference record: computational

Summary (from the reference record of this pathway):
General background: Lignans are a group of dimeric and/or oligomeric plant natural compounds of phenylpropanoid origin. They represent a structurally highly diverse compound class that is characterized by a 8,8'-linkage found in the C6-C3 dimers of coniferyl alcohol or other cinnamoyl alcohols although other interunit linkages (e.g. 8-5', 8-O-4) may also occur. Lignans and lignins are biosynthesized in two major branches which descend from the phenylpropanoid pathway. During the conquest of land this pathway has been substantially advanced with consequences for derivative biosyntheses such as for lignins/lignans, hydrolyzable and condensed tannins and flavonoids. Lignans are widespread among the plant kingdom but have not been found in aquatic plants such as algae indicating their crucial contribution to adaptation and fitness of terrestrial plants [PMID 11423139]. The structural biopolymers lignins and lignans accomplish different tasks in plants, lignins are involved in structural support and lignans have been attributed to protection and defense as their primary physiological functions. Taken together lignins and lignans count for about 30% of carbon in vascular plants. Beside their recognized functions as defense compounds in plants some lignans have attracted the attention of scientists because of their application in medicine and human health. Lignans possess most effective health protective and curative properties and have been employed as antioxidants [PMID 14995053], anti-carcinogenic agents [PMID 10800470] [PMID 16311631] and phytoestrogens [PMID 15377220]. Lignans can be subdivided into several structural subfamilies. The matairesinol pathway is an excellent example for a pathway that not only contains several types of lignans but also gives rise to other lignan subfamilies. (+)-pinoresinol (a furofuran) is sequentially converted to (+)-lariciresinol (a benzylaryltetrahydrofuran), (-)-secoisolariciresinol (a dibenzylbutane) and (-)-matairesinol (a dibenzylbutyrolactone) which is an intermediate in the biosynthetic route towards podophyllotoxin (an aryltetrahydronaphthalene) (compare 6-methoxypodophyllotoxin biosynthesis). About the pathway: Most lignans are optically active which results from the stereo-specific linkage that builds the various dimers. The unique protein that mediates the regio- and stereospecificity of bimolecular phenoxy radical coupling to generate oligomeric lignans and polymeric lignins has been identified and characterized [PMID 8994027]. It could be demonstrated that this protein forms a multigene family in plants [PMID 12359517] which are not limited to the formation of lignans but has been found to be involved in other biosyntheses of various phenolics employing corresponding radicals. The protein named 'dirigent protein' (DP) does not express any catalytic activity and serves only to bind and orientate the coniferyl alcohol-derived free radicals [PMID 10859176] [PMID 16023845]. The first step of the biosynthesis therefore includes two proteins, one enzyme which may be a unspecific oxidase and/or laccase and the dirigent protein mediating the radical-radical coupling with two coniferyl alcohol radical substrates [PMID 12135368] [PMID 14992596]. Two distinct enzyme classes of (+)-pinoresinol/(+)-lariciresinol reductase (PLR) have been identified that catalyze the second step in the matairesinol biosynthesis. Those enzymes are bifunctional and catalyze the enantioselective reduction of (+)-pinoresinol and (+)-lariciresinol towards (-)-secoisolaricinol as discovered in Forsythia [PMID 8910615] - left branch of the pathway- or engenders the formation of the opposite enantiomer (+)-secoisolariciresinol from (-)-pinoresinol and (-)-lariciresinol intermediates as demonstrated in western red cedar [PMID 9872995] - right branch of the pathway. Those enantiospecific enzymes have also been found in different species of the same genus [PMID 15949826]. Another bifunctional enzyme, i.e. (-)-secoisolariciresinol dehydrogenase (SDH) affords the formation of (-)-matairesinol [PMID 2037574] via the stable intermediate (-)-lactol [PMID 11278426]. The reaction mechanism was investigated in detail by means of the crystallized protein and it was shown that a catalytic triad with a strictly conserved tyrosine residue [PMID 15653677] was essential for catalytic activity [PMID 16493463].
